IMP biosynthesis via salvage pathway in Spiroplasma alleghenense

Class: Purine metabolism. Proteins placed by automatic annotation (unreviewed entries).

Sub-pathway: IMP from hypoxanthine
Step 1 of 1: hypoxanthine phosphoribosyltransferase (EC 2.4.2.8). Genes: hprT (SALLE_v1c01770, A0A345Z2M4)
  IMP + diphosphate = hypoxanthine + 5-phospho-alpha-D-ribose 1-diphosphate [RHEA:17973]
  GMP + diphosphate = guanine + 5-phospho-alpha-D-ribose 1-diphosphate [RHEA:25424]
